Organism: Vibrio toranzoniae. Proteins placed by automatic annotation (unreviewed entries).

Member: glucose-1-phosphate adenylyltransferase (EC 2.7.7.27). Genes: glgC (APQ14_13660, A0A109D5R2), glgC (APQ14_03580, A0A120DH46)
  alpha-D-glucose 1-phosphate + ATP + H(+) = ADP-alpha-D-glucose + diphosphate [RHEA:12120]
Member: starch synthase (EC 2.4.1.21). Genes: glgA (APQ14_03585, A0A125P5P0)
  [(1->4)-alpha-D-glucosyl](n) + ADP-alpha-D-glucose = [(1->4)-alpha-D-glucosyl](n+1) + ADP + H(+) [RHEA:18189]
Other members. Genes: glgB (APQ14_15500, A0A120DFS3)

Pathway: glycogen biosynthesis (glycan biosynthesis) in Vibrio toranzoniae.
